MapMan bin: DNA damage response > mismatch repair (MMR) > MSH2-x mismatch repair heterodimer components > component MSH7
Species: Setaria viridis
Database: MapMan bin assignment (PLAZA 5.0)
Identifier: 14.7.1.4
Parent bin: DNA damage response > mismatch repair (MMR) > MSH2-x mismatch repair heterodimer components

Genes assigned to this bin (1):
- LOC117858071 (DNA mismatch repair protein MSH7)
